Target: A0A8I6A0L3
Organism: Rattus norvegicus (translated from human by orthology)
Evidence: text mining, prediction, high-throughput screens or automatic expansion of pathway diagrams; not curated as such by hand
Identifier: A0A8I6A0L3

Text-mined or predicted regulation:
- Transcription factors without a cited paper, each regulates transcription of A0A8I6A0L3: A6IQQ6, A6IYS9, Zfx [ReMap, DoRothEA confidence D]; Egr1, Esr1, Fos, Foxa1, Gata2, Gata3, Hnf4a, Tfap2c, Zfp263 [PAZAR, DoRothEA confidence D]; Ets1 [ENCODE-proximal, PAZAR, DoRothEA confidence D]; Nrf1, Six5 [ENCODE-proximal]